Organism: Chenopodium quinoa
Source: MapMan bin assignment (MapMan store resource 546)

Genes assigned to this bin (4):
aur62000225-ra, aur62006571-ra, aur62018379-ra, aur62030283-ra

MapMan bin: Cytoskeleton organisation > microfilament network > actin organisation > regulatory protein (SCAB)
Identifier: 20.2.3.1
Parent bin: Cytoskeleton organisation > microfilament network > actin organisation
